Amphetamine addiction - Trichechus manatus latirostris (Florida manatee)
KEGG pathway tmu05031
Organism: Trichechus manatus latirostris (Florida manatee) (Eukaryotes > Animals > Mammals > other Eutheria)
Projected from a reference pathway through KEGG orthologs, so not all of it need apply to this organism.
Class: Human Diseases > Substance dependence

Interactions and regulation (reference wiring, genes placed by orthology):
  Dopamine activates DRD1.
  Amfetamine (INN) inhibits MAOA/MAOB.
  PRKCA/PRKCB/PRKCG activates SLC6A3.
  SLC6A3 binds STX1A.
  L-Glutamate activates GRIN1 group (GRIN1, GRIN2A, GRIN2B, GRIN2C, GRIN2D, GRIN3A, GRIN3B) and GRIA1 group (GRIA1, GRIA2, GRIA3, GRIA4).
  Calcium cation binds CALM3 group (CALM3, CALML4, CALM2, CALM1, CALML6, 101358846 [CALM], 101359111 [CALM]).
  CALM3 group activates CAMK2B group (CAMK2B, CAMK2D, CAMK2A, CAMK2G, CAMK4).
  CAMK2B group activates CREB1 group (CREB1, ATF2, ATF4, CREB3L1, CREB3L4, CREB3L2, CREB3, CREB3L3, CREB5, ATF6B).
  CREB1 group induces expression of PDYN, ARC and FOS.
  Amfetamine (INN) activates TH.
  Amfetamine (INN) activates CAMK2D group (CAMK2B, CAMK2D, CAMK2A, CAMK2G).
  CAMK2D group activates SLC6A3.
  DRD1 activates GNAS/101348142 [GNAS].
  GNAS/101348142 [GNAS] activates ADCY5.
  ADCY5 activates 3',5'-Cyclic AMP.
  3',5'-Cyclic AMP activates PRKACB/PRKACA.
  PRKACB/PRKACA activates GRIA1 group, GRIN1 group and CACNA1C/CACNA1D by phosphorylation.
  PPP1R1B inhibits PPP1CA/PPP1CB/PPP1CC.
  PPP1CA/PPP1CB/PPP1CC inhibits CREB1 group by dephosphorylation.
  CALM3 group activates PPP3CC group (PPP3CC, PPP3CB, PPP3CA, PPP3R1, PPP3R2).
  CREB1 group induces expression of FOSB.
  FOSB binds JUN, SIRT1 and HDAC2/HDAC1.
  FOSB represses expression of FOS.
  SIRT1 represses expression of FOS.
  HDAC2/HDAC1 represses expression of FOS.

Genes:
  MAOA (101351235): monoamine oxidase [K00274; EC 1.4.3.4]
  MAOB (101360324): monoamine oxidase [K00274; EC 1.4.3.4]
  TH (101347132): tyrosine 3-monooxygenase isoform X1 [K00501; EC 1.14.16.2]
  DDC (101348227): aromatic-L-amino-acid/L-tryptophan decarboxylase [K01593; EC 4.1.1.28, 4.1.1.105]
  CALM3 (101346240): calmodulin-3 [K02183]
  CALML4 (101346473): calmodulin-like protein 4 [K02183]
  CALM2 (101347126): calmodulin-2 isoform X2 [K02183]
  CALM1 (101358487): calmodulin [K02183]
  101358846: LOW QUALITY PROTEIN: calmodulin-like protein 3 [K02183]
  101359111: calmodulin-like [K02183]
  CALML6 (101361121): LOW QUALITY PROTEIN: calmodulin-like protein 6 [K02183]
  PRKCA (101348250): protein kinase C alpha type isoform X2 [K02677; EC 2.7.11.13]
  DRD1 (101349260): D(1A) dopamine receptor [K04144]
  PRKACB (101342638): cAMP-dependent protein kinase catalytic subunit beta isoform X1 [K04345; EC 2.7.11.11]
  PRKACA (101348995): cAMP-dependent protein kinase catalytic subunit alpha [K04345; EC 2.7.11.11]
  PPP3CC (101347440): serine/threonine-protein phosphatase 2B catalytic subunit gamma isoform [K04348; EC 3.1.3.16]
  PPP3CB (101353424): serine/threonine-protein phosphatase 2B catalytic subunit beta isoform isoform X2 [K04348; EC 3.1.3.16]
  PPP3CA (101357894): serine/threonine-protein phosphatase 2B catalytic subunit alpha isoform isoform X1 [K04348; EC 3.1.3.16]
  ATF4 (101345357): cyclic AMP-dependent transcription factor ATF-4 [K04374]
  FOS (101357016): proto-oncogene c-Fos [K04379]
  JUN (101361653): transcription factor AP-1 [K04448]
  ATF2 (101359884): cyclic AMP-dependent transcription factor ATF-2 [K04450]
  CAMK2B (101353082): calcium/calmodulin-dependent protein kinase (CaM kinase) II [K04515; EC 2.7.11.17]
  CAMK2D (101353435): calcium/calmodulin-dependent protein kinase (CaM kinase) II [K04515; EC 2.7.11.17]
  CAMK2A (101359224): calcium/calmodulin-dependent protein kinase (CaM kinase) II [K04515; EC 2.7.11.17]
  CAMK2G (101361961): calcium/calmodulin-dependent protein kinase (CaM kinase) II [K04515; EC 2.7.11.17]
  STX1A (101361620): syntaxin-1A [K04560]
  101348142: guanine nucleotide-binding protein G(s) subunit alpha [K04632]
  GNAS (101361837): guanine nucleotide-binding protein G(s) subunit alpha [K04632]
  CACNA1C (101360945): voltage-dependent L-type calcium channel subunit alpha-1C isoform X1 [K04850]
  CACNA1D (101357085): voltage-dependent L-type calcium channel subunit alpha-1D isoform X1 [K04851]
  SLC6A3 (101341243): sodium-dependent dopamine transporter [K05036]
  GRIA1 (101351830): glutamate receptor 1 isoform X1 [K05197]
  GRIA2 (101358855): glutamate receptor 2 isoform X1 [K05198]
  GRIA3 (101345464): glutamate receptor 3 isoform X1 [K05199]
  GRIA4 (101354195): glutamate receptor 4 [K05200]
  GRIN1 (101349517): glutamate receptor ionotropic, NMDA 1 isoform X1 [K05208]
  GRIN2A (101353799): glutamate receptor ionotropic, NMDA 2A isoform X1 [K05209]
  GRIN2B (101340402): glutamate receptor ionotropic, NMDA 2B [K05210]
  GRIN2C (101355341): glutamate receptor ionotropic, NMDA 2C [K05211]
  GRIN2D (101358510): glutamate receptor ionotropic, NMDA 2D [K05212]
  GRIN3A (101355075): glutamate receptor ionotropic, NMDA 3A [K05213]
  GRIN3B (101349451): LOW QUALITY PROTEIN: glutamate receptor ionotropic, NMDA 3B [K05214]
  CAMK4 (101343253): calcium/calmodulin-dependent protein kinase IV [K05869; EC 2.7.11.17]
  CREB1 (101356881): cyclic AMP-responsive element-binding protein 1 isoform X1 [K05870]
  HDAC2 (101342476): histone deacetylase 2 isoform X1 [K06067; EC 3.5.1.98]
  HDAC1 (101357779): histone deacetylase 1 [K06067; EC 3.5.1.98]
  PPP3R1 (101343394): calcineurin subunit B type 1 isoform X2 [K06268]
  PPP3R2 (101355330): calcineurin subunit B type 2 [K06268]
  PPP1CA (101344889): serine/threonine-protein phosphatase PP1-alpha catalytic subunit isoform X1 [K06269; EC 3.1.3.16]
  PPP1CB (101345455): serine/threonine-protein phosphatase PP1-beta catalytic subunit [K06269; EC 3.1.3.16]
  PPP1CC (101346316): serine/threonine-protein phosphatase PP1-gamma catalytic subunit [K06269; EC 3.1.3.16]
  ADCY5 (101346041): adenylate cyclase 5 [K08045; EC 4.6.1.1]
  SLC18A1 (101346156): LOW QUALITY PROTEIN: chromaffin granule amine transporter [K08155]
  SLC18A2 (101351670): synaptic vesicular amine transporter isoform X1 [K08155]
  FOSB (101355201): protein fosB [K09029]
  CREB5 (101345798): cyclic AMP-responsive element-binding protein 5 isoform X1 [K09047]
  CREB3L1 (101344076): cyclic AMP-responsive element-binding protein 3-like protein 1 [K09048]
  CREB3L4 (101344337): cyclic AMP-responsive element-binding protein 3-like protein 4 [K09048]
  CREB3L2 (101349137): cyclic AMP-responsive element-binding protein 3-like protein 2 [K09048]
  CREB3 (101352607): cyclic AMP-responsive element-binding protein 3 [K09048]
  CREB3L3 (101355964): cyclic AMP-responsive element-binding protein 3-like protein 3 [K09048]
  ATF6B (101359783): cyclic AMP-dependent transcription factor ATF-6 beta [K09049]
  SIRT1 (101342951): NAD-dependent protein deacetylase sirtuin-1 isoform X1 [K11411; EC 2.3.1.286]
  PPP1R1B (101353914): protein phosphatase 1 regulatory subunit 1B [K15494]
  PDYN (101361630): proenkephalin-B [K15840]
  ARC (101353347): activity-regulated cytoskeleton-associated protein [K15867]
  PRKCB (101356454): classical protein kinase C beta type [K19662; EC 2.7.11.13]
  PRKCG (101351254): classical protein kinase C gamma type [K19663; EC 2.7.11.13]
